Organism: Candidatus Pantoea floridensis. Proteins placed by automatic annotation (unreviewed entries).

Sub-pathway: IMP from hypoxanthine
Step 1 of 1: hypoxanthine phosphoribosyltransferase (EC 2.4.2.8). Genes: SAMN06273570_1062 (A0A286BRG7)
  IMP + diphosphate = hypoxanthine + 5-phospho-alpha-D-ribose 1-diphosphate [RHEA:17973]
  GMP + diphosphate = guanine + 5-phospho-alpha-D-ribose 1-diphosphate [RHEA:25424]

Sub-pathway: IMP from inosine
Step 1 of 1: inosine kinase (EC 2.7.1.73). Genes: gsk (SAMN06273570_0773, A0A286BQG7)
  guanosine + ATP = GMP + ADP + H(+) [RHEA:27710]
  inosine + ATP = IMP + ADP + H(+) [RHEA:21140]

Pathway: IMP biosynthesis via salvage pathway (purine metabolism) in Candidatus Pantoea floridensis.
